IMP biosynthesis via de novo pathway in Candidatus Electrothrix marina

Class: Purine metabolism. Proteins placed by automatic annotation (unreviewed entries).

Sub-pathway: 5-amino-1-(5-phospho-D-ribosyl)imidazole from N(2)-formyl-N(1)-(5-phospho-D-ribosyl)glycinamide
Step 2 of 2: phosphoribosylformylglycinamidine cyclo-ligase (EC 6.3.3.1). Genes: VU01_13891 (A0A444JAJ4)
  2-formamido-N(1)-(5-O-phospho-beta-D-ribosyl)acetamidine + ATP = 5-amino-1-(5-phospho-beta-D-ribosyl)imidazole + ADP + phosphate + H(+) [RHEA:23032]

Sub-pathway: 5-amino-1-(5-phospho-D-ribosyl)imidazole-4-carboxamide from 5-amino-1-(5-phospho-D-ribosyl)imidazole-4-carboxylate
Step 1 of 2: phosphoribosylaminoimidazolesuccinocarboxamide synthase (EC 6.3.2.6). Genes: VU01_10281 (A0A444JGH7)
  5-amino-1-(5-phospho-D-ribosyl)imidazole-4-carboxylate + L-aspartate + ATP = (2S)-2-[5-amino-1-(5-phospho-beta-D-ribosyl)imidazole-4-carboxamido]succinate + ADP + phosphate + 2 H(+) [RHEA:22628]

Sub-pathway: N(1)-(5-phospho-D-ribosyl)glycinamide from 5-phospho-alpha-D-ribose 1-diphosphate
Step 1 of 2: amidophosphoribosyltransferase (EC 2.4.2.14). Genes: purF (VU01_12762, A0A444JC96)
  5-phospho-beta-D-ribosylamine + L-glutamate + diphosphate = 5-phospho-alpha-D-ribose 1-diphosphate + L-glutamine + H2O [RHEA:14905]
Step 2 of 2: phosphoribosylamine--glycine ligase (EC 6.3.4.13); 5-(carboxyamino)imidazole ribonucleotide mutase (EC 5.4.99.18). Genes: purE (VU01_10401, A0A3S3R0X5)
  5-phospho-beta-D-ribosylamine + glycine + ATP = N(1)-(5-phospho-beta-D-ribosyl)glycinamide + ADP + phosphate + H(+) [RHEA:17453]
  5-carboxyamino-1-(5-phospho-D-ribosyl)imidazole + H(+) = 5-amino-1-(5-phospho-D-ribosyl)imidazole-4-carboxylate [RHEA:13193]
